Transport, Outer Membrane in Aneurinibacillus tyrosinisolvens LL 002
Subsystem of EMBL GEMs Aneurinibacillus tyrosinisolvens LL 002, a genome-scale metabolic model of Aneurinibacillus tyrosinisolvens LL 002. It holds 16 reactions and 1 gene.
The model file names no subsystems; reactions are grouped by the subsystem or pathway that their identifiers have in BiGG, VMH, KEGG or MetaCyc, so a group may be only a fragment of its pathway.

1. 1,3-propanediol transporter via diffusion (extracellular to periplasm) (13PPDtex)
   1,3-Propanediol [extracellular space] ⇌ 1,3-Propanediol [periplasm]

2. Ketogluconate transport via diffusion  extracellular to periplasm (2DHGLCNtex)
   2-Dehydro-D-gluconate [extracellular space] ⇌ 2-Dehydro-D-gluconate [periplasm]

3. 3-methylbutanoic acid transport via diffusion (extracellular to periplasm) (3MBtex)
   3-Methylbutanoic acid [extracellular space] ⇌ 3-Methylbutanoic acid [periplasm]
   Genes: WP_082130156.1

4. 4-hydroxybenzaldehyde transport via diffusion (extracellular to periplasm) (4HBALDtex)
   4-Hydroxybenzaldehyde [extracellular space] ⇌ 4-Hydroxybenzaldehyde [periplasm]
   Genes: WP_082130156.1

5. Butanol transport via diffusion (extracellular to periplasm) (BTOHtex)
   Butanol [extracellular space] ⇌ Butanol [periplasm]
   Genes: WP_082130156.1

6. Benzaldehyde transport via diffusion (Extra-organism to periplasm) (BZALtex)
   Benzaldehyde [periplasm] ⇌ Benzaldehyde [extracellular space]
   Genes: WP_082130156.1

7. Benzoate transport via diffusion (extracellular to periplasm) (BZtex)
   Benzoate [extracellular space] ⇌ Benzoate [periplasm]
   Genes: WP_082130156.1

8. Deoxyadenosine transport via diffusion (extracellular to periplasm) (DADNtex)
   Deoxyadenosine [extracellular space] ⇌ Deoxyadenosine [periplasm]

9. Deoxycytidine transport via diffusion (extracellular to periplasm) (DCYTtex)
   Deoxycytidine [extracellular space] ⇌ Deoxycytidine [periplasm]

10. Guanine transport via diffusion (extracellular to periplasm) (GUAtex)
   Guanine [extracellular space] ⇌ Guanine [periplasm]
   Genes: WP_082130156.1

11. 4-hydroxyphenylacetate transport via diffusion (extracellular to periplasm) (HPAtex)
   4-Hydroxyphenylacetate [extracellular space] ⇌ 4-Hydroxyphenylacetate [periplasm]

12. Nitrogen exchange, diffusion (extra-organism to periplasm) (N2tex)
   Nitrogen [extracellular space] ⇌ Nitrogen [periplasm]
   Genes: WP_082130156.1

13. Oxalate:Formate antiporter (extracellular to periplasm) (OXFOtex)
   Oxalate [extracellular space] ⇌ Oxalate [periplasm]
   Genes: WP_082130156.1

14. Protoheme transport irreversible out via diffusion (periplasm to extracellular) (PHEMEtiex)
   Protoheme [periplasm] → Protoheme [extracellular space]

15. P Xylt1 (P_Xylt1)
   P-methyltoluene [extracellular space] ⇌ P-methyltoluene [periplasm]

16. Toluene  outer membrane porin transport (TOLtex)
   Toluene [extracellular space] ⇌ Toluene [periplasm]
   Genes: WP_082130156.1